One subsystem of EMBL GEMs Pseudomonas hussainii JCM 19513, a genome-scale metabolic model of Pseudomonas hussainii JCM 19513: 4 reactions and 2 genes.
The model file names no subsystems; reactions are grouped by the subsystem or pathway that their identifiers have in BiGG, VMH, KEGG or MetaCyc, so a group may be only a fragment of its pathway.

reaction | equation | compartment | EC | gene rule | PMID
Adenosine 5'-phosphosulfate reductase; | Adenosine 5'-phosphosulfate + Reduced thioredoxin → AMP + 2 H+ + Sulfite + Oxidized thioredoxin | cytosol | 1.8.4.10 | WP_074868949.1 | -
Thiosulfate Reductase | 2 Reduced glutathione + Thiosulfate ⇌ Oxidized glutathione + Hydrogen sulfide + Sulfite | cytosol | 2.8.1.3 | - | -
FMNH2 dependent monooxygenase | Reduced FMN + O2 + Taurine → Aminoacetaldehyde + FMN + H+ + H2O + Sulfite | cytosol | - | - | -
Aminoacetaldehyde oxidation | Aminoacetaldehyde + H2O + NAD+ → Glycine + 2 H+ + NADH | cytosol | - | WP_083394221.1 | -

Genes: WP_083394221.1, WP_074868949.1

Subsystem: Sulfur metabolism